Enzyme classification > EC_5 isomerases > EC_5.4 intramolecular transferase
Setaria viridis, MapMan bin assignment (PLAZA 5.0)

Identifier: 50.5.4
Parent bin: Enzyme classification > EC_5 isomerases

Genes assigned to this bin (7):
LOC117837316 LOC117857118 LOC117863688 LOC117863820 LOC117864375 Sevir.1G321801 Sevir.1G321851
